MapMan bin: Protein biosynthesis > ribosome biogenesis > small ribosomal subunit (SSU) > SSU proteome > component eS12
Species: Lotus japonicus
Database: MapMan bin assignment (MapMan store resource 543)
Identifier: 17.1.3.1.16
Parent bin: Protein biosynthesis > ribosome biogenesis > small ribosomal subunit (SSU) > SSU proteome

Genes assigned to this bin (1):
- lotjagi3g1v0004600
